EMBL GEMs Paenibacillus antarcticus CECT 5836: Alanine and Aspartate Metabolism
Organism: Paenibacillus antarcticus CECT 5836
8 reactions and 10 genes.
The model file names no subsystems; reactions are grouped by the subsystem or pathway that their identifiers have in BiGG, VMH, KEGG or MetaCyc, so a group may be only a fragment of its pathway.

1. Alanine racemase (ALAR), EC 5.1.1.1
   L-Alanine ⇌ D-Alanine  (cytosol)
   Genes: WP_068646022.1

2. D-Amino acid dehydrogenase (DAAD), EC 1.4.99.1
   D-Alanine + Flavin adenine dinucleotide oxidized + H2O → Flavin adenine dinucleotide reduced + Ammonium + Pyruvate  (cytosol)
   Genes: WP_068653280.1

3. L-alanine transaminase (ALATA_L), EC 2.6.1.2
   2-Oxoglutarate + L-Alanine ⇌ L-Glutamate + Pyruvate  (cytosol)
   Genes: WP_068645884.1

4. Aspartate transaminase (ASPTA), EC 2.6.1.1
   2-Oxoglutarate + L-Aspartate ⇌ L-Glutamate + Oxaloacetate  (cytosol)
   Genes: WP_068645788.1 or WP_068646052.1 or WP_068649588.1 or WP_068650480.1

5. L-asparaginase (ASNNpp), EC 3.5.1.38
   L-Asparagine + H2O → L-Aspartate + Ammonium  (periplasm)
   Genes: WP_068646403.1

6. L-asparaginase (ASNN), EC 3.5.1.38
   L-Asparagine + H2O → L-Aspartate + Ammonium  (cytosol)
   Genes: WP_068646403.1

7. Asparagine synthase (glutamine-hydrolysing) (ASNS1), EC 6.3.5.4
   L-Aspartate + ATP + L-Glutamine + H2O → AMP + L-Asparagine + L-Glutamate + H+ + Diphosphate  (cytosol)
   Genes: WP_068645767.1

8. L-aspartase (ASPT), EC 4.3.1.1
   L-Aspartate → Fumarate + Ammonium  (cytosol)
   Genes: WP_068648168.1